Organism: Rasamsonia emersonii CBS 393.64. Proteins placed by automatic annotation (unreviewed entries).

Member: tRNA (guanine(46)-N(7))-methyltransferase (EC 2.1.1.33). Genes: TRM8 (T310_5175, A0A0F4YR99)
  guanosine(46) in tRNA + S-adenosyl-L-methionine = N(7)-methylguanosine(46) in tRNA + S-adenosyl-L-homocysteine [RHEA:42708]
Other members. Genes: T310_0915 (A0A0F4Z3X2)

Pathway: N(7)-methylguanine-tRNA biosynthesis (trna modification) in Rasamsonia emersonii CBS 393.64.
